Membrane Lipid Metabolism in Xanthobacter autotrophicus Py2
Subsystem of EMBL GEMs Xanthobacter autotrophicus Py2, a genome-scale metabolic model of Xanthobacter autotrophicus Py2. It holds 53 reactions and 36 genes.
The model file names no subsystems; reactions are grouped by the subsystem or pathway that their identifiers have in BiGG, VMH, KEGG or MetaCyc, so a group may be only a fragment of its pathway.

- 3-Oxooctadecanoyl-CoA + CoA ⇌ Acetyl-CoA + Palmitoyl-CoA (n-C16:0CoA) in the cytosol. Acetyl-CoA acyltransferase (hexadecanoyl-CoA), (r), encoded by WP_012114029.1.
- 2 Acetyl-CoA ⇌ Acetoacetyl-CoA + CoA in the cytosol. Acetyl-CoA C-acetyltransferase (EC 2.3.1.9), encoded by WP_012113140.1 or WP_012113404.1 or WP_012114029.1 or WP_012115085.1 or WP_012116413.1.
- Acetoacetyl-CoA + H+ + NADH ⇌ (S)-3-Hydroxybutanoyl-CoA + NAD+ in the cytosol. 3-hydroxyacyl-CoA dehydrogenase (acetoacetyl-CoA) (EC 1.1.1.35), encoded by WP_011996085.1 or WP_012114184.1 or WP_012116259.1.
- (S)-3-Hydroxybutanoyl-CoA ⇌ Crotonoyl-CoA + H2O in the cytosol. 3-hydroxyacyl-CoA dehydratase (3-hydroxybutanoyl-CoA) (EC 4.2.1.55), encoded by WP_012112934.1 or WP_012113421.1 or WP_012114504.1 or WP_012115283.1 or WP_012115326.1 or WP_012116259.1 or WP_081437152.1.
- Butanoyl-CoA + FAD ⇌ Crotonoyl-CoA + FADH2 in the cytosol. Acyl-CoA dehydrogenase (butanoyl-CoA) (EC 1.3.99.3), encoded by WP_012112928.1 or WP_012113284.1 or WP_012113724.1 or WP_012113725.1 or WP_012114218.1 or WP_012116636.1 or WP_041576106.1.
- (S)-3-Hydroxybutanoyl-CoA + NAD+ → Acetoacetyl-CoA + H+ + NADH in the cytosol. 3-hydroxyacyl-CoA dehydrogenase (acetoacetyl-CoA) (EC 1.1.1.35), encoded by WP_012112934.1 or WP_012116259.1 or WP_041576141.1.
- Acetoacetyl-CoA + CoA → 2 Acetyl-CoA in the cytosol. 3-ketoacyl-CoA thiolase (EC 2.3.1.9), encoded by WP_012116635.1.
- Acetyl-CoA + Butanoyl-CoA ⇌ 3-Oxohexanoyl-CoA + CoA in the cytosol. Acetyl-CoA C-acyltransferase (butanoyl-CoA) (r) (EC 2.3.1.9), encoded by WP_012114029.1 or WP_012116413.1.
- 3-Oxohexanoyl-CoA + H+ + NADH ⇌ (S)-3-Hydroxyhexanoyl-CoA + NAD+ in the cytosol. 3-hydroxyacyl-CoA dehydrogenase (3-oxohexanoyl-CoA) (EC 1.1.1.35), encoded by WP_011996085.1 or WP_012114184.1 or WP_012116259.1 or WP_012116414.1.
- (S)-3-Hydroxyhexanoyl-CoA ⇌ H2O + Trans-Hex-2-enoyl-CoA in the cytosol. 3-hydroxyacyl-CoA dehydratase (3-hydroxyhexanoyl-CoA) (EC 4.2.1.74), encoded by WP_012113421.1 or WP_012114504.1 or WP_012115283.1 or WP_012115326.1 or WP_012116259.1 or WP_081437152.1.
- FAD + Hexanoyl-CoA (n-C6:0CoA) ⇌ FADH2 + Trans-Hex-2-enoyl-CoA in the cytosol. Acyl-CoA dehydrogenase (hexanoyl-CoA) (EC 1.3.99.3), encoded by WP_012112928.1 or WP_012113284.1 or WP_012113724.1 or WP_012113725.1 or WP_012114218.1 or WP_012116636.1 or WP_041576106.1.
- (S)-3-Hydroxyhexanoyl-CoA + NAD+ → 3-Oxohexanoyl-CoA + H+ + NADH in the cytosol. 3-hydroxyacyl-CoA dehydrogenase (3-oxohexanoyl-CoA) (EC 1.1.1.35), encoded by WP_012116259.1 or WP_041576141.1.
- Acetyl-CoA + Hexanoyl-CoA (n-C6:0CoA) ⇌ 3-Oxooctanoyl-CoA + CoA in the cytosol. Acetyl-CoA C-acyltransferase (hexanoyl-CoA) (r) (EC 2.3.1.9), encoded by WP_012114029.1 or WP_012116413.1.
- 3-Oxooctanoyl-CoA + H+ + NADH ⇌ (S)-3-Hydroxyoctanoyl-CoA + NAD+ in the cytosol. 3-hydroxyacyl-CoA dehydrogenase (3-oxooctanoyl-CoA) (EC 1.1.1.35), encoded by WP_011996085.1 or WP_012114184.1 or WP_012116259.1 or WP_012116414.1.
- (S)-3-Hydroxyoctanoyl-CoA ⇌ H2O + Trans-Oct-2-enoyl-CoA in the cytosol. 3-hydroxyacyl-CoA dehydratase (3-hydroxyoctanoyl-CoA) (EC 4.2.1.74), encoded by WP_012113421.1 or WP_012114504.1 or WP_012115283.1 or WP_012115326.1 or WP_012116259.1 or WP_081437152.1.
- FAD + Octanoyl-CoA (n-C8:0CoA) ⇌ FADH2 + Trans-Oct-2-enoyl-CoA in the cytosol. Acyl-CoA dehydrogenase (octanoyl-CoA) (EC 1.3.99.3), encoded by WP_012112928.1 or WP_012113284.1 or WP_012113724.1 or WP_012113725.1 or WP_012114218.1 or WP_041576106.1.
- (S)-3-Hydroxyoctanoyl-CoA + NAD+ → 3-Oxooctanoyl-CoA + H+ + NADH in the cytosol. 3-hydroxyacyl-CoA dehydrogenase (3-oxooctanoyl-CoA) (EC 1.1.1.35), encoded by WP_012116259.1 or WP_041576141.1.
- Acetyl-CoA + Octanoyl-CoA (n-C8:0CoA) ⇌ 3-Oxodecanoyl-CoA + CoA in the cytosol. Acetyl-CoA C-acyltransferase (octanoyl-CoA) (r) (EC 2.3.1.9), encoded by WP_012114029.1 or WP_012116413.1.
- 3-Oxodecanoyl-CoA + H+ + NADH ⇌ (S)-3-Hydroxydecanoyl-CoA + NAD+ in the cytosol. 3-hydroxyacyl-CoA dehydrogenase (3-oxodecanoyl-CoA) (EC 1.1.1.35), encoded by WP_011996085.1 or WP_012114184.1 or WP_012116259.1 or WP_012116414.1.
- (S)-3-Hydroxydecanoyl-CoA ⇌ Trans-Dec-2-enoyl-CoA + H2O in the cytosol. 3-hydroxyacyl-CoA dehydratase (3-hydroxydecanoyl-CoA) (EC 4.2.1.74), encoded by WP_012113421.1 or WP_012114504.1 or WP_012115283.1 or WP_012115326.1 or WP_012116259.1 or WP_081437152.1.
- Decanoyl-CoA (n-C10:0CoA) + FAD ⇌ Trans-Dec-2-enoyl-CoA + FADH2 in the cytosol. Acyl-CoA dehydrogenase (decanoyl-CoA) (EC 1.3.99.3), encoded by WP_012112928.1 or WP_012113284.1 or WP_012113724.1 or WP_012113725.1 or WP_012114218.1 or WP_041576106.1.
- (S)-3-Hydroxydecanoyl-CoA + NAD+ → 3-Oxodecanoyl-CoA + H+ + NADH in the cytosol. 3-hydroxyacyl-CoA dehydrogenase (3-oxodecanoyl-CoA) (EC 1.1.1.35), encoded by WP_012116259.1 or WP_041576141.1.
- Acetyl-CoA + Dodecanoyl-CoA (n-C12:0CoA) ⇌ 3-Oxotetradecanoyl-CoA + CoA in the cytosol. Acetyl-CoA C-acyltransferase (dodecanoyl-CoA) (r) (EC 2.3.1.9), encoded by WP_012114029.1 or WP_012116413.1.
- 3-Oxotetradecanoyl-CoA + H+ + NADH ⇌ (S)-3-Hydroxytetradecanoyl-CoA + NAD+ in the cytosol. 3-hydroxyacyl-CoA dehydrogenase (3-oxotetradecanoyl-CoA) (EC 1.1.1.35), encoded by WP_011996085.1 or WP_012114184.1 or WP_012116259.1 or WP_012116414.1.
- (S)-3-Hydroxytetradecanoyl-CoA ⇌ H2O + Trans-Tetradec-2-enoyl-CoA in the cytosol. 3-hydroxyacyl-CoA dehydratase (3-hydroxytetradecanoyl-CoA) (EC 4.2.1.74), encoded by WP_012113421.1 or WP_012114504.1 or WP_012115283.1 or WP_012115326.1 or WP_012116259.1 or WP_081437152.1.
- FAD + Tetradecanoyl-CoA (n-C14:0CoA) ⇌ FADH2 + Trans-Tetradec-2-enoyl-CoA in the cytosol. Acyl-CoA dehydrogenase (tetradecanoyl-CoA) (EC 1.3.99.3), encoded by WP_012112928.1 or WP_012113284.1 or WP_012113724.1 or WP_012113725.1 or WP_012114218.1 or WP_041576106.1.
- Tetradecenoyl-CoA (n-C14:1CoA) ⇌ Trans-Tetradec-2-enoyl-CoA in the cytosol. 3-cis-2-trans-enoyl-CoA isomerase (EC 5.3.3.8), encoded by WP_012113421.1 or WP_012114504.1 or WP_012115326.1 or WP_081437152.1.
- (S)-3-Hydroxytetradecanoyl-CoA + NAD+ → 3-Oxotetradecanoyl-CoA + H+ + NADH in the cytosol. 3-hydroxyacyl-CoA dehydrogenase (3-oxotetradecanoyl-CoA) (EC 1.1.1.35), encoded by WP_012116259.1 or WP_041576141.1.
- Acetyl-CoA + Tetradecanoyl-CoA (n-C14:0CoA) ⇌ 3-Oxohexadecanoyl-CoA + CoA in the cytosol. Acetyl-CoA C-acyltransferase (tetradecanoyl-CoA) (r) (EC 2.3.1.9), encoded by WP_012114029.1 or WP_012116413.1.
- 3-Oxohexadecanoyl-CoA + H+ + NADH ⇌ (S)-3-Hydroxyhexadecanoyl-CoA + NAD+ in the cytosol. 3-hydroxyacyl-CoA dehydrogenase (3-oxohexadecanoyl-CoA) (EC 1.1.1.35), encoded by WP_011996085.1 or WP_012114184.1 or WP_012116259.1 or WP_012116414.1.
- (S)-3-Hydroxyhexadecanoyl-CoA ⇌ H2O + Trans-Hexadec-2-enoyl-CoA in the cytosol. 3-hydroxyacyl-CoA dehydratase (3-hydroxyhexadecanoyl-CoA) (EC 4.2.1.74), encoded by WP_012113421.1 or WP_012114504.1 or WP_012115283.1 or WP_012115326.1 or WP_012116259.1 or WP_081437152.1.
- FAD + Palmitoyl-CoA (n-C16:0CoA) ⇌ FADH2 + Trans-Hexadec-2-enoyl-CoA in the cytosol. Acyl-CoA dehydrogenase (hexadecanoyl-CoA) (EC 1.3.99.3), encoded by WP_012112928.1 or WP_012113284.1 or WP_012113724.1 or WP_012113725.1 or WP_012114218.1 or WP_041576106.1.
- Hexadecenoyl-CoA (n-C16:1CoA) ⇌ Trans-Hexadec-2-enoyl-CoA in the cytosol. 3-cis-2-trans-enoyl-CoA isomerase (EC 5.3.3.8), encoded by WP_012113421.1 or WP_012114504.1 or WP_012115326.1 or WP_081437152.1.
- (S)-3-Hydroxyhexadecanoyl-CoA + NAD+ → 3-Oxohexadecanoyl-CoA + H+ + NADH in the cytosol. 3-hydroxyacyl-CoA dehydrogenase (3-oxohexadecanoyl-CoA) (EC 1.1.1.35), encoded by WP_012116259.1 or WP_041576141.1.
- Acetyl-CoA + ATP + Bicarbonate → ADP + H+ + Malonyl-CoA + Phosphate in the cytosol. Acetyl-CoA carboxylase (EC 6.4.1.2), encoded by WP_012112537.1 and WP_012113719.1 and WP_012115476.1 and WP_012115477.1.
- Acyl carrier protein + Malonyl-CoA ⇌ CoA + Malonyl-[acyl-carrier protein] in the cytosol. Malonyl-CoA-ACP transacylase (EC 2.3.1.86), encoded by WP_012115093.1.
- Acetoacetyl-ACP + 14 H+ + 4 Malonyl-[acyl-carrier protein] + 10 NADPH → 4 Acyl carrier protein + 4 CO2 + Dodecanoyl-ACP (n-C12:0ACP) + 5 H2O + 10 NADP+ in the cytosol. Fatty acid biosynthesis (n-C12:0), encoded by (WP_011995731.1 and WP_011995732.1 and WP_012115092.1 and WP_041574982.1) or (WP_011995731.1 and WP_012115092.1 and WP_012115110.1 and WP_041574982.1).
- Acyl carrier protein + Acetyl-CoA ⇌ Acetyl-ACP + CoA in the cytosol. Acetyl-CoA ACP transacylase (EC 2.3.1.86), encoded by WP_011995732.1 or WP_012115110.1 or WP_012116355.1 or (WP_012115109.1 and WP_012116355.1).
- Acetyl-ACP + H+ + Malonyl-[acyl-carrier protein] → Acyl carrier protein + Acetoacetyl-ACP + CO2 in the cytosol. Beta-ketoacyl-ACP synthase (EC 2.3.1.86), encoded by WP_011995732.1 or WP_012115110.1 or WP_012116355.1.
- Acetoacetyl-ACP + 17 H+ + 5 Malonyl-[acyl-carrier protein] + 12 NADPH → 5 Acyl carrier protein + 5 CO2 + 6 H2O + Myristoyl-ACP (n-C14:0ACP) + 12 NADP+ in the cytosol. Fatty acid biosynthesis (n-C14:0), encoded by (WP_011995731.1 and WP_011995732.1 and WP_012115092.1 and WP_041574982.1) or (WP_011995731.1 and WP_012115092.1 and WP_012115110.1 and WP_041574982.1).
- Acetoacetyl-ACP + 20 H+ + 6 Malonyl-[acyl-carrier protein] + 14 NADPH → 6 Acyl carrier protein + 6 CO2 + 7 H2O + 14 NADP+ + Palmitoyl-ACP (n-C16:0ACP) in the cytosol. Fatty acid biosynthesis (n-C16:0), encoded by (WP_011995731.1 and WP_011995732.1 and WP_012115092.1 and WP_041574982.1) or (WP_011995731.1 and WP_012115092.1 and WP_012115110.1 and WP_041574982.1).
- Dodecanoyl-ACP (n-C12:0ACP) + 2 H+ + Malonyl-[acyl-carrier protein] + NADPH → (R)-3-Hydroxytetradecanoyl-[acyl-carrier protein] + Acyl carrier protein + CO2 + NADP+ in the cytosol. 3-hydroxy-myristoyl-ACP synthesis, encoded by (WP_011995732.1 and WP_012115092.1) or (WP_012115092.1 and WP_012115110.1).
- Acetyl-CoA + H+ + Malonyl-[acyl-carrier protein] → Acetoacetyl-ACP + CO2 + CoA in the cytosol. Beta-ketoacyl-ACP synthase (2) (EC 2.3.1.180), encoded by WP_012115110.1 or WP_012116355.1.
- H+ + Malonyl-[acyl-carrier protein] → Acetyl-ACP + CO2 in the cytosol. Malonyl-ACP decarboxylase (EC 4.1.1.87), encoded by WP_011995732.1 or WP_012115110.1 or WP_012116355.1.
- Dodecanoyl-CoA (n-C12:0CoA) + FAD → Trans-Dodec-2-enoyl-CoA + FADH2 in the cytosol. Acyl-CoA dehydrogenase (dodecanoyl-CoA) (EC 1.3.99.3), encoded by WP_012112928.1 or WP_012113284.1 or WP_012113724.1 or WP_012113725.1 or WP_012114218.1 or WP_041576106.1.
- (S)-3-Hydroxydodecanoyl-CoA ⇌ Trans-Dodec-2-enoyl-CoA + H2O in the cytosol. 3-hydroxyacyl-CoA dehydratase (3-hydroxydodecanoyl-CoA) (EC 4.2.1.74), encoded by WP_012113421.1 or WP_012114504.1 or WP_012115283.1 or WP_012115326.1 or WP_012116259.1 or WP_081437152.1.
- FAD + Stearoyl-CoA (n-C18:0CoA) ⇌ FADH2 + Trans-Octadec-2-enoyl-CoA in the cytosol. Acyl-CoA dehydrogenase (octadecanoyl-CoA), encoded by WP_012112928.1 or WP_012113284.1 or WP_012113724.1 or WP_012113725.1 or WP_012114218.1 or WP_041576106.1.
- Octadecenoyl-CoA (n-C18:1CoA) ⇌ Trans-Octadec-2-enoyl-CoA in the cytosol. 3-cis-2-trans-enoyl-CoA isomerase (EC 5.3.3.8), encoded by WP_012113421.1 or WP_012114504.1 or WP_012115326.1 or WP_081437152.1.
- (S)-3-Hydroxyoctadecanoyl-CoA ⇌ H2O + Trans-Octadec-2-enoyl-CoA in the cytosol. 3-hydroxyacyl-CoA dehydratase (3-hydroxyoctadecanoyl-CoA) (EC 4.2.1.134), encoded by WP_012113421.1 or WP_012114504.1 or WP_012115326.1 or WP_081437152.1.
- 3-Oxooctadecanoyl-CoA + H+ + NADH ⇌ (S)-3-Hydroxyoctadecanoyl-CoA + NAD+ in the cytosol. 3-hydroxyacyl-CoA dehydrogenase (3-oxooctadecanoyl-CoA), peroxisomal (EC 1.1.1.35), encoded by WP_011996085.1 or WP_012114184.1 or WP_012116259.1.
- 3-Oxododecanoyl-CoA + CoA → Acetyl-CoA + Decanoyl-CoA (n-C10:0CoA) in the cytosol. Acetyl-CoA C-acyltransferase (decanoyl-CoA) (r) (EC 2.3.1.9), encoded by WP_012114029.1 or WP_012116413.1.
- 3-Oxododecanoyl-CoA + H+ + NADH ⇌ (S)-3-Hydroxydodecanoyl-CoA + NAD+ in the cytosol. 3-hydroxyacyl-CoA dehydrogenase (3-oxododecanoyl-CoA) (EC 1.1.1.35), encoded by WP_011996085.1 or WP_012114184.1 or WP_012116259.1 or WP_012116414.1.
- (S)-3-Hydroxydodecanoyl-CoA + NAD+ → 3-Oxododecanoyl-CoA + H+ + NADH in the cytosol. 3-hydroxyacyl-CoA dehydrogenase (3-oxododecanoyl-CoA) (EC 1.1.1.35), encoded by WP_012116259.1 or WP_041576141.1.